Carnitine metabolism in Streptomyces boncukensis

Class: Amine and polyamine metabolism. Proteins placed by automatic annotation (unreviewed entries).

Member: carnitine 3-dehydrogenase (EC 1.1.1.108). Genes: G5C65_24940 (A0A6G4X2C5)
  carnitine + NAD(+) = 3-dehydrocarnitine + NADH + H(+) [RHEA:19265]
